Redox homeostasis > thiol-based redox regulation > methionine sulfoxide reductase activities > methionine R-enantiomer sulfoxide reductase (MsrB)
Zoysia japonica ssp. nagirizaki, MapMan bin assignment (PLAZA 5.0)

Identifier: 10.4.4.2
Parent bin: Redox homeostasis > thiol-based redox regulation > methionine sulfoxide reductase activities

Genes assigned to this bin (3):
- Zjn_sc00003.1.g00180.1.cf-es.mkhc
- Zjn_sc00041.1.g00380.1.sm.mkhc
- Zjn_sc00084.1.g00320.1.sm.mkhc
